Reactions with no subsystem in Mycobacterium neoaurum VKM Ac 1815D
Subsystem of EMBL GEMs Mycobacterium neoaurum VKM Ac 1815D, a genome-scale metabolic model of Mycobacterium neoaurum VKM Ac 1815D. It holds 21 reactions and 18 genes.

- NAD+ + 1-Propanol <=> H+ + NADH + Propanal in the cytosol. Alcohol dehydrogenase (propanol) (EC 1.1.1.202), encoded by mdo or WP_019510718.1.
- 4-Carboxymuconolactone => CO2 + H+ + 5-Oxo-4,5-dihydrofuran-2-acetate in the cytosol. 4 carboxymuconolactone decarboxylase (EC 4.1.1.44), encoded by MyAD_RS23360.
- L-Homocysteine + L-Serine => H2O + L Cystathionine in the cytosol. Cystathionine b synthase, no gene assigned.
- H2O + L Cystathionine => 2-Oxobutanoate + L-Cysteine + Ammonium in the cytosol. Cystathionine g lyase, encoded by MyAD_RS10515.
- L-Cysteine + H+ + NADPH => L-Alanine + Hydrogen sulfide + NADP+ in the cytosol. Cysteine lyase (nadph), encoded by egtE.
- 0.000215957 10-Formyltetrahydrofolate + 0.497466 L-Alanine + 0.000215957 S-Adenosyl-L-methionine + 0.286451 L-Arginine + 0.233442 L-Asparagine + 0.233442 L-Aspartate + 52.4155 ATP + 0.00504062 Calcium + 0.00504062 Chloride + 0.000557809 CoA + 9.68419e-05 Co2+ + 0.129292 CTP + 0.000686609 Cu2+ + 0.0886878 L-Cysteine + 0.0253397 DATP + 0.0261638 DCTP + 0.0261638 DGTP + 0.0253397 DTTP + 0.000215957 FAD + 0.00650293 Fe2+ + 0.00756142 Fe3+ + 0.254849 L-Glutamine + 0.254849 L-Glutamate + 0.59329 Glycine + 0.208303 GTP + 47.0666 H2O + 0.0917461 L-Histidine + 0.281354 L-Isoleucine + 0.189029 Potassium + 0.436303 L-Leucine + 0.332324 L-Lysine + 0.148832 L-Methionine + 0.00840103 Magnesium + 0.000215957 5,10-Methylenetetrahydrofolate + 0.000669178 Mn2+ + 9.68419e-05 Menaquinol 8 + 0.00177318 NAD+ + 0.000432883 NADP+ + 0.179414 L-Phenylalanine + 0.214074 L-Proline + 0.000215957 Pyridoxal 5'-phosphate + 0.000215957 Riboflavin + 0.208977 L-Serine + 0.004201 Sulfate + 0.000215957 5,6,7,8-Tetrahydrofolate + 0.000215957 Thiamine diphosphate + 0.245675 L-Threonine + 0.0550478 L-Tryptophan + 0.133541 L-Tyrosine + 0.0968419 Undecaprenyl-diphospho-N-acetylmuramoyl-(N-acetylglucosamine)-L-ala-D-glu-meso-2,6-diaminopimeloyl-D-ala-D-ala + 0.139553 UTP + 0.409798 L-Valine + 0.000330231 Zinc => 52.2462 ADP + 52.2462 H+ + 52.242 Phosphate + 0.749462 Diphosphate in the cytosol. Biomass reaction, no gene assigned.
- (S)-3-Hydroxydodecanoyl-CoA <=> H2O + Trans Dodec 2 enoyl CoA in the cytosol. 3 hydroxyacyl CoA dehydratase  3 hydroxydodecanoyl CoA, encoded by WP_019511898.1 or MyAD_RS06070.
- Reduced FMN + NADP+ => FMN + H+ + NADPH in the cytosol. NAD(P)H-flavin oxidoreductase (EC 1.5.1.39), encoded by MyAD_RS10005.
- (S)-2-Acetolactate + H+ + NADPH => (R)-2,3-Dihydroxy-3-methylbutanoate + NADP+ in the cytosol. Acetohydroxy acid isomeroreductase (EC 1.1.1.86), encoded by ilvC.
- 3-Oxohexanoyl-CoA + CoA => Acetyl-CoA + Butanoyl-CoA in the cytosol. 3-ketoacyl-CoA thiolase (EC 2.3.1.9), encoded by MyAD_RS20795 or MyAD_RS12450 or MyAD_RS02950.
- Acetoacetyl-CoA + Acetyl-CoA + H2O => CoA + H+ + Hydroxymethylglutaryl CoA in the cytosol. Hydroxymethylglutaryl CoA synthase (ir) (EC 2.3.3.10), no gene assigned.
- 3-Oxooctanoyl-CoA + CoA => Acetyl-CoA + Hexanoyl-CoA (n-C6:0CoA) in the cytosol. 3-ketoacyl-CoA thiolase (EC 2.3.1.9), encoded by MyAD_RS20795 or MyAD_RS12450 or MyAD_RS02950.
- 3-Oxodecanoyl-CoA + CoA => Acetyl-CoA + Octanoyl-CoA (n-C8:0CoA) in the cytosol. 3-ketoacyl-CoA thiolase (EC 2.3.1.9), encoded by MyAD_RS20795 or MyAD_RS12450 or MyAD_RS02950.
- 3-Oxododecanoyl-CoA + CoA => Acetyl-CoA + Decanoyl-CoA (n-C10:0CoA) in the cytosol. 3-ketoacyl-CoA thiolase (EC 2.3.1.9), encoded by MyAD_RS20795 or MyAD_RS12450 or MyAD_RS02950.
- 3-Oxotetradecanoyl-CoA + CoA => Acetyl-CoA + Dodecanoyl-CoA (n-C12:0CoA) in the cytosol. 3-ketoacyl-CoA thiolase (EC 2.3.1.9), encoded by MyAD_RS20795 or MyAD_RS12450 or MyAD_RS02950.
- 3-Oxohexadecanoyl-CoA + CoA => Acetyl-CoA + Tetradecanoyl-CoA (n-C14:0CoA) in the cytosol. 3-ketoacyl-CoA thiolase (EC 2.3.1.9), encoded by MyAD_RS20795 or MyAD_RS12450 or MyAD_RS02950.
- Nicotinate D-ribonucleotide + Diphosphate <=> H+ + Nicotinate + 5-Phospho-alpha-D-ribose 1-diphosphate in the cytosol. Nicotinate phosphoribosyltransferase, encoded by WP_023986090.1.
- H2O + 2-Oxopent-4-enoate => 4-Hydroxy-2-oxopentanoate in the cytosol. OP4ENH3 (EC 4.2.1.80), encoded by MyAD_RS23805.
- 4-Hydroxy-2-oxopentanoate => Acetaldehyde + Pyruvate in the cytosol. HOPNTAL3 (EC 4.1.3.39), encoded by dmpG.
- 3-Phospho-D-glycerate <=> D-Glycerate 2-phosphate in the cytosol. Phosphoglycerate mutase (EC 5.4.2.12), encoded by gpgP or MyAD_RS00515.
- D-Glucose 6-phosphate + H2O => D-Glucose + Phosphate in the cytosol. PPGKr (EC 3.1.3.9), encoded by ppgK.